Pyridoxal 5'-phosphate salvage in Deinobacterium chartae

Class: Cofactor metabolism. Proteins placed by automatic annotation (unreviewed entries).

Sub-pathway: pyridoxal 5'-phosphate from pyridoxal
Step 1 of 1: pyridoxal kinase (EC 2.7.1.35). Genes: pdxY (HNR42_000402, A0A841HXQ1)
  pyridoxal + ATP = pyridoxal 5'-phosphate + ADP + H(+) [RHEA:10224]
